# Bacterial secretion system - Streptomyces cynarae
KEGG pathway scyn03070
Organism: Streptomyces cynarae (Prokaryotes > Bacteria > Actinomycetota > Streptomyces)
Genes are placed on KEGG's reference pathway by orthology. The organism may not use every step.
Class: Environmental Information Processing > Membrane transport

Genes:
* secD (N8I84_08255): protein translocase subunit SecD [K03072]
* secF (N8I84_08250): protein translocase subunit SecF [K03074]
* secE (N8I84_23760): preprotein translocase subunit SecE [K03073]
* secG (N8I84_10810): preprotein translocase subunit SecG [K03075]
* secY (N8I84_24005): preprotein translocase subunit SecY [K03076]
* yajC (N8I84_08260): preprotein translocase subunit YajC [K03210]
* N8I84_15680: YidC/Oxa1 family membrane protein insertase [K03217]
* yidC (N8I84_20785): membrane protein insertase YidC [K03217]
* secA (N8I84_16500): preprotein translocase subunit SecA [K03070; EC 7.4.2.8]
* ftsY (N8I84_28280): signal recognition particle-docking protein FtsY [K03110]
* ffh (N8I84_28310): signal recognition particle protein [K03106; EC 3.6.5.4]
* tatA (N8I84_08935): Sec-independent protein translocase subunit TatA [K03116]
* tatA (N8I84_29350): Sec-independent protein translocase subunit TatA [K03116]
* tatA (N8I84_29970): Sec-independent protein translocase subunit TatA [K03116]
* N8I84_25955: sec-independent translocase [K03117]
* tatC (N8I84_08930): twin-arginine translocase subunit TatC [K03118]
